One subsystem of EMBL GEMs Pseudomonas salegens CECT 8338, a genome-scale metabolic model of Pseudomonas salegens CECT 8338: 12 reactions and 16 genes.
The model file names no subsystems; reactions are grouped by the subsystem or pathway that their identifiers have in BiGG, VMH, KEGG or MetaCyc, so a group may be only a fragment of its pathway.

1. Oxoglutarate dehydrogenase (dihydrolipoamide S-succinyltransferase), EC 2.3.1.61
   CoA + S Succinyldihydrolipoamide => Succinyl-CoA + Dihydrolipoamide  (cytosol)
   Genes: WP_092386012.1

2. Succinyl-CoA synthetase (ADP-forming), EC 6.2.1.5
   ATP + CoA + Succinate <=> ADP + Phosphate + Succinyl-CoA  (cytosol)
   Genes: WP_092386006.1 and WP_092386008.1

3. Fumarase, EC 4.2.1.2
   Fumarate + H2O <=> L-Malate  (cytosol)
   Genes: WP_092386235.1 or WP_092386274.1

4. Malate dehydrogenase (ubiquinone 8 as acceptor)
   L-Malate + Ubiquinone-8 => Oxaloacetate + Ubiquinol-8  (cytosol)
   Genes: WP_092384137.1

5. Citrate synthase, EC 2.3.3.3
   Acetyl-CoA + H2O + Oxaloacetate => Citrate + CoA + H+  (cytosol)
   Genes: WP_092386024.1

6. Aconitase, EC 4.2.1.3
   Citrate <=> Isocitrate  (cytosol)
   Genes: WP_092385974.1 or WP_092389653.1

7. Aconitase (half-reaction B, Isocitrate hydro-lyase), EC 4.2.1.3
   Cis-Aconitate + H2O <=> Isocitrate  (cytosol)
   Genes: WP_092385974.1 or WP_092389653.1

8. Isocitrate dehydrogenase (NADP), EC 1.1.1.42
   Isocitrate + NADP+ <=> 2-Oxoglutarate + CO2 + NADPH  (cytosol)
   Genes: WP_092385313.1

9. 2-Oxogluterate dehydrogenase, EC 2.3.1.61
   2-Oxoglutarate + CoA + NAD+ => CO2 + NADH + Succinyl-CoA  (cytosol)
   Genes: WP_092386010.1 and WP_092386012.1 and WP_092386014.1

10. Aconitase (half-reaction A, Citrate hydro-lyase), EC 4.2.1.3
   Citrate <=> Cis-Aconitate + H2O  (cytosol)
   Genes: WP_092385974.1 or WP_092389653.1

11. Malate dehydrogenase (menaquinone 8 as acceptor)
   L-Malate + Menaquinone 8 => Menaquinol 8 + Oxaloacetate  (cytosol)
   Genes: WP_092384137.1

12. Succinate dehydrogenase, EC 1.3.5.1
   FADH2 + Fumarate => FAD + Succinate  (cytosol)
   Genes: WP_092386016.1 and WP_092386018.1 and WP_092386020.1 and WP_092389710.1

Genes: WP_092385974.1, WP_092389653.1, WP_092386012.1, WP_092386010.1, WP_092386014.1, WP_092386024.1, WP_092386235.1, WP_092386274.1, WP_092385313.1, WP_092384137.1, WP_092386016.1, WP_092386018.1, WP_092386020.1, WP_092389710.1, WP_092386006.1, WP_092386008.1

Subsystem: Citric Acid Cycle